Pyruvate fermentation to lactate in Onchocerca volvulus

Class: Fermentation. Proteins placed by automatic annotation (unreviewed entries).

Sub-pathway: (S)-lactate from pyruvate
Step 1 of 1: L-lactate dehydrogenase (EC 1.1.1.27). Genes: C7DRP0
  (S)-lactate + NAD(+) = pyruvate + NADH + H(+) [RHEA:23444]
